Pathway: Fanconi anemia pathway - Osmerus eperlanus (European smelt)
KEGG pathway oep03460
Organism: Osmerus eperlanus (European smelt) (Eukaryotes > Animals > Fishes > other Teleostei)
Derived from the reference map by orthology, which does not show that the pathway is active here.
Class: Genetic Information Processing > Replication and repair

The Fanconi anemia pathway is required for the efficient repair of damaged DNA, especially interstrand cross-links (ICLs). DNA ICL is directly recognized by FANCM and associated proteins, that recruit the FA core complex. The FA core complex monoubiquitinates FANCD2 and FANCI. The monoubiquitinated FANCD2/FANCI becomes an active form and interacts with a series of DNA repair proteins and facilitates downstream repair pathways. Fanconi anemia is caused by mutations in one of at least 13 FA genes and is characterized by congenital growth abnormalities, bone marrow failure and cancer predisposition.

Interactions and regulation (reference wiring, genes placed by orthology):
Key: -> activation, -| inhibition, => induced expression, =| repressed expression, --- binding, -+- dissociation, ..> indirect effect, -/- lost interaction, ... state change.
The complex of atrip + atr phosphorylates fancm, fancg and fanci
fancm --- faap24; cenps/cenpx
faap24 --- telo2
telo2 -> atr
atr phosphorylates 134031159 [BRCA1]
The complex of fancm + fancg + fancl + faap100 + cenps/cenpx + fancc + faap24 + hes1/hes4/134036352 [HES1] + fance + fancf ubiquitinates fanci and fancd2
fancd2 -> brca2; fan1
brca2 -> rad51
fan1 -> the complex of mlh1 + pms2
the complex of blm + rmi1 + top3b/top3a --- fancm; rpa1 group (rpa1, rpa2, rpa3, 134006867 [RFA2])
brip1 --- brca2
brip1 -> the complex of mlh1 + pms2
brca2 -> rad51c

Genes:
rev3l (134025164): DNA polymerase zeta [K02350; EC 2.7.7.7]
top3b (134011800): DNA topoisomerase III [K03165; EC 5.6.2.1]
top3a (134039612): DNA topoisomerase III [K03165; EC 5.6.2.1]
polh (134022333): DNA polymerase eta [K03509; EC 2.7.7.7]
poli (134012080): DNA polymerase iota [K03510; EC 2.7.7.7]
polk (134015259): DNA polymerase kappa [K03511; EC 2.7.7.7]
rev1 (134017190): DNA repair protein REV1 [K03515; EC 2.7.7.-]
rad51 (134024649): (RefSeq) DNA repair protein RAD51 homolog 1 [K04482]
hes1 (134013051): (RefSeq) hairy-related 6 [K06054]
hes4 (134019413): (RefSeq) hairy-related 9 isoform X1 [K06054]
134036352: transcription factor HES-1-B-like [K06054]
atr (134026248): (RefSeq) serine\/threonine-protein kinase ATR [K06640; EC 2.7.11.1]
rpa1 (134029486): (RefSeq) replication protein A 70 kDa DNA-binding subunit [K07466]
mlh1 (134022469): DNA mismatch repair protein MLH1 [K08734]
brca2 (134029365): breast cancer 2 susceptibility protein [K08775]
mus81 (134015481): crossover junction endonuclease MUS81 [K08991; EC 3.1.22.-]
slx4 (134008570): structure-specific endonuclease subunit SLX4 (BTB/POZ domain-containing protein 12) [K10484]
134031159: breast cancer type 1 susceptibility protein [K10605; EC 2.3.2.27]
fancl (134022643): E3 ubiquitin-protein ligase FANCL [K10606; EC 2.3.2.27]
134006867: replication factor A2 [K10739]
rpa2 (134023492): replication factor A2 [K10739]
rpa3 (134040997): replication factor A3 [K10740]
ercc4 (134031940): DNA excision repair protein ERCC-4 [K10848; EC 3.1.-.-]
ercc1 (134017146): DNA excision repair protein ERCC-1 [K10849]
pms2 (134031389): DNA mismatch repair protein PMS2 [K10858]
rad51c (134039413): RAD51-like protein 2 [K10870]
fancc (134014966): fanconi anemia group C protein [K10890]
fancd2 (134029040): fanconi anemia group D2 protein [K10891]
fance (134018591): fanconi anemia group E protein [K10892]
fancf (134021601): fanconi anemia group F protein [K10893]
fancg (134011894): fanconi anemia group G protein [K10894]
fanci (134020874): fanconi anemia group I protein [K10895]
fancm (134026669): fanconi anemia group M protein [K10896]
faap24 (134020765): fanconi anemia-associated protein [K10898]
blm (134021118): bloom syndrome protein [K10901; EC 5.6.2.4]
atrip (134018876): ATR interacting protein [K10905]
rmi1 (134014992): RecQ-mediated genome instability protein 1 [K10990]
faap100 (134031647): fanconi anemia core complex 100 kDa subunit [K10993]
telo2 (134031611): telomere length regulation protein [K11137]
cenps (134018611): centromere protein S [K11511]
slx1b (134009930): structure-specific endonuclease subunit SLX1 [K15078; EC 3.6.1.-]
cenpx (134037528): centromere protein X [K15360]
brip1 (134029331): fanconi anemia group J protein [K15362; EC 5.6.2.3]
fan1 (134021616): fanconi-associated nuclease 1 [K15363; EC 3.1.21.-, 3.1.4.1]
poln (134010100): DNA polymerase nu [K16618; EC 2.7.7.7]
